Pyruvate metabolism in Hoeflea phototrophica DFL 43
Subsystem of EMBL GEMs Hoeflea phototrophica DFL 43, a genome-scale metabolic model of Hoeflea phototrophica DFL 43. It holds 9 reactions and 11 genes.
The model file names no subsystems; reactions are grouped by the subsystem or pathway that their identifiers have in BiGG, VMH, KEGG or MetaCyc, so a group may be only a fragment of its pathway.

1. Acetate kinase (ACKr), EC 2.7.2.15
   Acetate + ATP ⇌ Acetyl phosphate + ADP  (cytosol)
   Genes: WP_007198969.1

2. Phosphotransacetylase (PTAr), EC 2.3.1.8
   Acetyl-CoA + Phosphate ⇌ Acetyl phosphate + CoA  (cytosol)
   Genes: WP_007198022.1

3. Acetyl-CoA synthetase (ACS), EC 6.2.1.1
   Acetate + ATP + CoA → Acetyl-CoA + AMP + Diphosphate  (cytosol)
   Genes: WP_007199097.1 or WP_007199467.1 or WP_040449020.1

4. Aldose reductase (acetol) (ALR3)
   Acetol + H+ + NADPH → (S)-Propane-1,2-diol + NADP+  (cytosol)

5. D-Lactaldehyde NAD+ oxidoreductase (glutathione-formylating) (LALDO)
   Reduced glutathione + D-Lactaldehyde + NAD+ ⇌ H+ + (R)-S-Lactoylglutathione + NADH  (cytosol)
   Genes: WP_007197150.1

6. D-lactate dehydrogenase (LDH_D), EC 1.1.1.28
   D-Lactate + NAD+ ⇌ H+ + NADH + Pyruvate  (cytosol)
   Genes: WP_007199817.1

7. Oxaloacetate decarboxylase (OAADC), EC 4.1.1.3
   H+ + Oxaloacetate → CO2 + Pyruvate  (cytosol)
   Genes: WP_007198952.1

8. Alcohol dehydrogenase  reverse rxn  acetaldehyde   ethanol (ALCD2ir), EC 1.1.1.71
   Acetaldehyde + H+ + NADH → Ethanol + NAD+  (cytosol)
   Genes: WP_007199213.1 or WP_007199841.1

9. Alcohol dehydrogenase (ethanol) (ALCD2x), EC 1.1.1.71
   Ethanol + NAD+ ⇌ Acetaldehyde + H+ + NADH  (cytosol)
   Genes: WP_007197150.1 or WP_007197855.1 or WP_007199213.1 or WP_007199841.1

Genes: WP_007198969.1, WP_007199097.1, WP_007199467.1, WP_040449020.1, WP_007199213.1, WP_007199841.1, WP_007197150.1, WP_007197855.1, WP_007199817.1, WP_007198952.1, WP_007198022.1